Phosphonate and phosphinate metabolism - Rahnella bonaserana
KEGG pathway rbon00440
Organism: Rahnella bonaserana (Prokaryotes > Bacteria > Enterobacteria > Rahnella)
Genes are placed on KEGG's reference pathway by orthology. The organism may not use every step.
Class: Metabolism > Metabolism of other amino acids

Reactions:
Methylphosphonate => alpha-D-Ribose 1-methylphosphonate 5-triphosphate. ATP + Methylphosphonate <=> alpha-D-Ribose 1-methylphosphonate 5-triphosphate + Adenine (R10185, EC 2.7.8.37). Catalysed by alpha-D-ribose 1-methylphosphonate 5-triphosphate synthase subunit PhnL: phnL (QNM34_02420); alpha-D-ribose 1-methylphosphonate 5-triphosphate synthase subunit PhnI: QNM34_02435; alpha-D-ribose 1-methylphosphonate 5-triphosphate synthase subunit PhnH: phnH (QNM34_02440); alpha-D-ribose 1-methylphosphonate 5-triphosphate synthase subunit PhnG: phnG (QNM34_02445).
alpha-D-Ribose 1-methylphosphonate 5-triphosphate => alpha-D-Ribose 1-methylphosphonate 5-phosphate. alpha-D-Ribose 1-methylphosphonate 5-triphosphate + H2O <=> alpha-D-Ribose 1-methylphosphonate 5-phosphate + Diphosphate (R10186, EC 3.6.1.63). Catalysed by alpha-D-ribose 1-methylphosphonate 5-triphosphate diphosphatase: phnM (QNM34_02415).
alpha-D-Ribose 1-methylphosphonate 5-phosphate => Methane + alpha-D-Ribose 1,2-cyclic phosphate 5-phosphate. alpha-D-Ribose 1-methylphosphonate 5-phosphate + S-Adenosyl-L-methionine + Reduced acceptor <=> alpha-D-Ribose 1,2-cyclic phosphate 5-phosphate + Methane + L-Methionine + 5'-Deoxyadenosine + Acceptor (R10204, EC 4.7.1.1). Catalysed by alpha-D-ribose 1-methylphosphonate 5-phosphate C-P lyase: QNM34_02430.
